Organism: Mus musculus (translated from human by orthology)

Regulation collected from pathway and interaction resources:
1. Arid3a (AT-rich interactive domain-containing protein 3A) acts on [this gene product] [SPIKE; PMID 12193717]
2. Foxp3 (Forkhead box protein P3) regulates transcription of [this gene product] [HTRIdb; PMID 20554955]
3. Transcription factors without a cited paper, each regulates transcription of [this gene product]: Arid3a [TFe, DoRothEA confidence A]

Target: Ighv1-4
Identifier: A0A075B5T4